# Lysine degradation - Vibrio ruber
KEGG pathway vru00310
Organism: Vibrio ruber (Prokaryotes > Bacteria > other Gammaproteobacteria > Vibrio)
Genes are placed on KEGG's reference pathway by orthology. The organism may not use every step.
Class: Metabolism > Amino acid metabolism

## Reactions
* 5-Aminopentanoate <=> 5-Oxopentanoate. 5-Aminopentanoate + 2-Oxoglutarate <=> 5-Oxopentanoate + L-Glutamate (R02274, EC 2.6.1.48). Catalysed by 4-aminobutyrate aminotransferase / (S)-3-amino-2-methylpropionate transaminase / 5-aminovalerate transaminase: gabT (RND59_03740).
* 5-Oxopentanoate <=> Glutarate. 5-Oxopentanoate + NAD+ + H2O <=> Glutarate + NADH + H+ (R02401, EC 1.2.1.20). Catalysed by succinate-semialdehyde dehydrogenase / glutarate-semialdehyde dehydrogenase: RND59_03735.
* Crotonoyl-CoA => (S)-3-Hydroxybutanoyl-CoA. (S)-3-Hydroxybutanoyl-CoA <=> Crotonoyl-CoA + H2O (R03026, EC 4.2.1.17). Catalysed by 3-hydroxyacyl-CoA dehydrogenase / enoyl-CoA hydratase / 3-hydroxybutyryl-CoA epimerase: fadJ (RND59_00970); 3-hydroxyacyl-CoA dehydrogenase / enoyl-CoA hydratase / 3-hydroxybutyryl-CoA epimerase / enoyl-CoA isomerase: fadB (RND59_06285).
* (S)-3-Hydroxybutanoyl-CoA <=> Acetoacetyl-CoA. (S)-3-Hydroxybutanoyl-CoA + NAD+ <=> Acetoacetyl-CoA + NADH + H+ (R01975, EC 1.1.1.35). Catalysed by 3-hydroxyacyl-CoA dehydrogenase / enoyl-CoA hydratase / 3-hydroxybutyryl-CoA epimerase: fadJ; 3-hydroxyacyl-CoA dehydrogenase / enoyl-CoA hydratase / 3-hydroxybutyryl-CoA epimerase / enoyl-CoA isomerase: fadB.
* Acetoacetyl-CoA => Acetyl-CoA. 2 Acetyl-CoA <=> CoA + Acetoacetyl-CoA (R00238, EC 2.3.1.9). Catalysed by acetyl-CoA C-acetyltransferase: RND59_18835, RND59_20535.
* L-Lysine <=> D-Lysine (R00460, EC 5.1.1.10). Catalysed by amino-acid racemase: RND59_17590.
* (R)-2-Hydroxyglutarate <=> 2-Oxoglutarate (R13036, EC 1.1.-.-). Catalysed by (R)-2-hydroxyglutarate dehydrogenase: RND59_14390.
* [Dihydrolipoyllysine-residue succinyltransferase] S-glutaryldihydrolipoyllysine => Glutaryl-CoA. Glutaryl-CoA + Enzyme N6-(dihydrolipoyl)lysine <=> CoA + [Dihydrolipoyllysine-residue succinyltransferase] S-glutaryldihydrolipoyllysine (R02571, EC 2.3.1.61). Catalysed by 2-oxoglutarate dehydrogenase E2 component (dihydrolipoamide succinyltransferase): odhB (RND59_11065).
* Enzyme N6-(dihydrolipoyl)lysine => Enzyme N6-(lipoyl)lysine. Enzyme N6-(dihydrolipoyl)lysine + NAD+ <=> Enzyme N6-(lipoyl)lysine + NADH + H+ (R07618, EC 1.8.1.4). Catalysed by dihydrolipoyl dehydrogenase: lpdA (RND59_03365).
* L-Lysine <=> (3S)-3,6-Diaminohexanoate (R00461, EC 5.4.3.2). Catalysed by lysine 2,3-aminomutase: RND59_19585.
* D-Lysine <=> 6-Amino-2-oxohexanoate. D-Lysine + 2-Oxo acid <=> 6-Amino-2-oxohexanoate + D-Amino acid (R02851, EC 2.6.1.21). Catalysed by D-alanine transaminase: RND59_11970.
* 4-Trimethylammoniobutanal => 4-Trimethylammoniobutanoate. 4-Trimethylammoniobutanal + NAD+ + H2O <=> 4-Trimethylammoniobutanoate + NADH + H+ (R03283, EC 1.2.1.3). Catalysed by aldehyde dehydrogenase (NAD+): RND59_09550.
